Organism: Papaver somniferum

Inferred computationally, by protein orthology, from the curated rice pathway; names of forms and residue numbers follow that pathway's proteins.

Steps in order:

Reaction 1: Formation of GABA
Equation: L-Glu -> CO2 + GABA
Compartment: cytosol
Catalysed by: GAD, glutamate decarboxylase activity (EC 4.1.1.15)
Where:
  L-Glu = L-glutamate(1-)
  GABA = gamma-aminobutyric acid zwitterion
  GAD = any of Homologues of Glutamate decarboxylase, LOC113296491, LOC113277470
  Homologues of Glutamate decarboxylase = any of LOC113356073, C5167_050380, LOC113298332
Leads to: step 2

Reaction 2: Formation of succinic semialdehyde
Equation: GABA + PYR -> L-Ala + SUCCSA
Compartment: mitochondrial matrix
Catalysed by: Homologues of GABA-T1 [mitochondrion], 4-aminobutyrate:pyruvate transaminase activity (EC 2.6.1.96)
Where:
  PYR = pyruvate
  L-Ala = L-alanine zwitterion
  SUCCSA = 4-oxobutanoate
  Homologues of GABA-T1 = any of LOC113290086, LOC113279738
Leads to: step 3

Reaction 3: Formation of succinate
Equation: H2O + NAD+ [mitochondrial matrix] + SUCCSA [mitochondrial matrix] -> SUCCA [mitochondrial matrix] + NADH [mitochondrial matrix]
Catalysed by: Homologues of Succinate-semialdehyde dehydrogenase [mitochondrion], succinate-semialdehyde dehydrogenase (NAD+) activity (EC 1.2.1.24)
Where:
  SUCCA = succinate(2-)
  Homologues of Succinate-semialdehyde dehydrogenase = any of LOC113301351, LOC113310391, LOC113321851

Participating genes (10): C5167_050380, LOC113277470, LOC113279738, LOC113290086, LOC113296491, LOC113298332, LOC113301351, LOC113310391, LOC113321851, LOC113356073

Name of the pathway: Glutamate degradation
Plant Reactome R-PSO-1119458; GO: GABA shunt (GO:0006540)

Part of: Amino acid catabolism